# Cers5
Organism: Mus musculus (translated from human by orthology)
Identifier: Q9D6K9
Protein name: Ceramide synthase 5

Regulation collected from pathway and interaction resources:
1. Csnk2a1 (Casein kinase II subunit alpha) activates Cers5 [PhosphoSite, SIGNOR; PMID 26887952]
2. Phosphorylation at Ser350 by Csnk2a1 [PhosphoSite, SIGNOR; PMID 26887952]
3. Phosphorylation at Ser354 by Csnk2a1 [PhosphoSite, SIGNOR; PMID 26887952]
4. Phosphorylation at Ser355 by Csnk2a1 [PhosphoSite, SIGNOR; PMID 26887952]
5. Phosphorylation at Ser356 by Csnk2a1 [PhosphoSite, SIGNOR; PMID 26887952]